Tyrosine metabolism - Candidozyma auris
KEGG pathway caur00350
Organism: Candidozyma auris (Eukaryotes > Fungi > Ascomycetes > Pichiomycetes)
Projected from a reference pathway through KEGG orthologs, so not all of it need apply to this organism.
Class: Metabolism > Amino acid metabolism

Reactions
- L-Tyrosine <=> 3-(4-Hydroxyphenyl)pyruvate. L-Tyrosine + 2-Oxoglutarate <=> 3-(4-Hydroxyphenyl)pyruvate + L-Glutamate (R00734, EC 2.6.1.1, 2.6.1.5, 2.6.1.57, 2.6.1.9). Catalysed by histidinol-phosphate aminotransferase: CJI96_0001939; aromatic amino acid aminotransferase I / 2-aminoadipate transaminase: CJI96_0000113; aromatic amino acid aminotransferase II: CJI96_0001756; aspartate aminotransferase, cytoplasmic: CJI96_0003333, CJI96_0003630; aspartate aminotransferase, mitochondrial: CJI96_0005032.
- 3-(4-Hydroxyphenyl)pyruvate => Homogentisate. 3-(4-Hydroxyphenyl)pyruvate + Oxygen <=> Homogentisate + CO2 (R02521, EC 1.13.11.27). Catalysed by 4-hydroxyphenylpyruvate dioxygenase: CJI96_0004714.
- 3,4-Dihydroxyphenylacetate => Homovanillate. S-Adenosyl-L-methionine + 3,4-Dihydroxyphenylacetate <=> S-Adenosyl-L-homocysteine + Homovanillate (R03304, EC 2.1.1.6). Catalysed by catechol O-methyltransferase: CJI96_0000545.
- Tyramine => 4-Hydroxyphenylacetaldehyde. Tyramine + H2O + Oxygen <=> 4-Hydroxyphenylacetaldehyde + Ammonia + Hydrogen peroxide (R02382, EC 1.4.3.21). Catalysed by primary-amine oxidase: CJI96_0000125, CJI96_0000615.
- 3-Fumarylpyruvate => Pyruvate + Fumarate. 3-Fumarylpyruvate + H2O <=> Fumarate + Pyruvate (R01085, EC 3.7.1.5). Catalysed by acylpyruvate hydrolase: CJI96_0002780.
- L-Tyrosine <=> 3-(4-Hydroxyphenyl)pyruvate. L-Tyrosine + Pyruvate <=> 3-(4-Hydroxyphenyl)pyruvate + L-Alanine (R09254, EC 2.6.1.58). Catalysed by aromatic amino acid aminotransferase II: CJI96_0001756.
- Succinate semialdehyde => Succinate. Succinate semialdehyde + NAD+ + H2O <=> Succinate + NADH + H+ (R00713, EC 1.2.1.16). Catalysed by succinate-semialdehyde dehydrogenase / glutarate-semialdehyde dehydrogenase: CJI96_0000579, CJI96_0004491.
- Succinate semialdehyde => Succinate. Succinate semialdehyde + NADP+ + H2O <=> Succinate + NADPH + H+ (R00714, EC 1.2.1.16, 1.2.1.79). Catalysed by succinate-semialdehyde dehydrogenase / glutarate-semialdehyde dehydrogenase: CJI96_0000579, CJI96_0004491.
- Dopamine => 3,4-Dihydroxyphenylacetaldehyde. Dopamine + H2O + Oxygen <=> 3,4-Dihydroxyphenylacetaldehyde + Ammonia + Hydrogen peroxide (R04300, EC 1.4.3.21). Catalysed by primary-amine oxidase: CJI96_0000125, CJI96_0000615.
- Dopamine => 3-Methoxytyramine. S-Adenosyl-L-methionine + Dopamine <=> S-Adenosyl-L-homocysteine + 3-Methoxytyramine (R04301, EC 2.1.1.6). Catalysed by catechol O-methyltransferase: CJI96_0000545.
- 3,4-Dihydroxymandelate <=> 3-Methoxy-4-hydroxymandelate. S-Adenosyl-L-methionine + 3,4-Dihydroxymandelate <=> S-Adenosyl-L-homocysteine + 3-Methoxy-4-hydroxymandelate (R04887, EC 2.1.1.6). Catalysed by catechol O-methyltransferase: CJI96_0000545.
- L-Noradrenaline => L-Normetanephrine. S-Adenosyl-L-methionine + L-Noradrenaline <=> S-Adenosyl-L-homocysteine + L-Normetanephrine (R02534, EC 2.1.1.6). Catalysed by catechol O-methyltransferase: CJI96_0000545.
- L-Adrenaline => L-Metanephrine. S-Adenosyl-L-methionine + L-Adrenaline <=> S-Adenosyl-L-homocysteine + L-Metanephrine (R02920, EC 2.1.1.6). Catalysed by catechol O-methyltransferase: CJI96_0000545.
- 3,4-Dihydroxyphenylethyleneglycol <=> 3,4-Dihydroxymandelaldehyde. 3,4-Dihydroxyphenylethyleneglycol + NAD+ <=> 3,4-Dihydroxymandelaldehyde + NADH + H+ (R04880, EC 1.1.1.1). Catalysed by S-(hydroxymethyl)glutathione dehydrogenase / alcohol dehydrogenase: CJI96_0000611; alcohol dehydrogenase, propanol-preferring: CJI96_0002096, CJI96_0002147, CJI96_0003017, CJI96_0004551, CJI96_0005355.
- 3,4-Dihydroxyphenylethyleneglycol => 3-Methoxy-4-hydroxyphenylethyleneglycol. S-Adenosyl-L-methionine + 3,4-Dihydroxyphenylethyleneglycol <=> S-Adenosyl-L-homocysteine + 3-Methoxy-4-hydroxyphenylethyleneglycol (R04881, EC 2.1.1.6). Catalysed by catechol O-methyltransferase: CJI96_0000545.
